XMP biosynthesis via de novo pathway in Segatella baroniae F0067

Class: Purine metabolism. Proteins placed by automatic annotation (unreviewed entries).

Sub-pathway: XMP from IMP
Step 1 of 1: IMP dehydrogenase (EC 1.1.1.205). Genes: guaB (HMPREF9135_2058, U2P4G3)
  IMP + NAD(+) + H2O = XMP + NADH + H(+) [RHEA:11708]
